UDP-N-acetyl-alpha-D-glucosamine biosynthesis in Streptococcus suis BM407

Class: Nucleotide-sugar biosynthesis. Proteins placed by automatic annotation (unreviewed entries).

Sub-pathway: UDP-N-acetyl-alpha-D-glucosamine from N-acetyl-alpha-D-glucosamine 1-phosphate
Step 1 of 1: UDP-N-acetylglucosamine diphosphorylase (EC 2.7.7.23); glucosamine-1-phosphate N-acetyltransferase (EC 2.3.1.157). Genes: gcaD (SSUBM407_1474, A0A0H3MX45)
  N-acetyl-alpha-D-glucosamine 1-phosphate + UTP + H(+) = UDP-N-acetyl-alpha-D-glucosamine + diphosphate [RHEA:13509]
  alpha-D-glucosamine 1-phosphate + acetyl-CoA = N-acetyl-alpha-D-glucosamine 1-phosphate + CoA + H(+) [RHEA:13725]
